Vesicle trafficking > anterograde trafficking > Coat protein II (COPII) coatomer machinery > regulatory protein (SFT2)
Beta vulgaris subsp. vulgaris, MapMan bin assignment (MapMan store resource 534)

Identifier: 22.1.1.4
Parent bin: Vesicle trafficking > anterograde trafficking > Coat protein II (COPII) coatomer machinery

Genes assigned to this bin (2):
- bv3_052130_qfzi
- bv4_090970_cddt
